Pathway: Biotin metabolism - Bradyrhizobium diazoefficiens USDA 110
KEGG pathway bja00780
Organism: Bradyrhizobium diazoefficiens USDA 110 (Prokaryotes > Bacteria > Alphaproteobacteria > Bradyrhizobium)
Genes are placed on KEGG's reference pathway by orthology. The organism may not use every step.
Class: Metabolism > Metabolism of cofactors and vitamins

Biotin biosynthesis, pimeloyl-ACP/CoA => biotin (module M00123, complete in this genome)
Step 1: Pimeloyl-[acyl-carrier protein] => 8-Amino-7-oxononanoate. Pimeloyl-[acyl-carrier protein] + L-Alanine <=> 8-Amino-7-oxononanoate + Acyl-carrier protein + CO2 (R10124, EC 2.3.1.47). Catalysed by 8-amino-7-oxononanoate synthase: bioF (blr2097).
Step 2: New starting compound: Pimeloyl-CoA => 8-Amino-7-oxononanoate. Pimeloyl-CoA + L-Alanine <=> 8-Amino-7-oxononanoate + CoA + CO2 (R03210, EC 2.3.1.47). Catalysed by 8-amino-7-oxononanoate synthase: bioF.
Step 3: 8-Amino-7-oxononanoate => 7,8-Diaminononanoate. S-Adenosyl-L-methionine + 8-Amino-7-oxononanoate <=> S-Adenosyl-4-methylthio-2-oxobutanoate + 7,8-Diaminononanoate (R03231, EC 2.6.1.62). Catalysed by adenosylmethionine---8-amino-7-oxononanoate aminotransferase: bioA (blr2099).
Step 4: 7,8-Diaminononanoate => Dethiobiotin. ATP + 7,8-Diaminononanoate + CO2 <=> ADP + Orthophosphate + Dethiobiotin (R03182, EC 6.3.3.3). Catalysed by dethiobiotin synthetase: bioD (blr2098).
Step 5: Dethiobiotin => Biotin. Dethiobiotin + Sulfur donor + 2 S-Adenosyl-L-methionine + 2 e- + 2 H+ <=> Biotin + 2 L-Methionine + 2 5'-Deoxyadenosine (R01078, EC 2.8.1.6). Catalysed by biotin synthase: bioB (blr2095).

Pimeloyl-ACP biosynthesis, BioC-BioH pathway, malonyl-ACP => pimeloyl-ACP (module M00572, partly present)
Step 1: Malonyl-[acyl-carrier protein] => Malonyl-[acp] methyl ester. Reaction R09543. No gene is listed for this step.
Step 2: Malonyl-[acp] methyl ester => 3-Ketoglutaryl-[acp] methyl ester. Malonyl-[acp] methyl ester + Malonyl-[acyl-carrier protein] <=> 3-Ketoglutaryl-[acp] methyl ester + CO2 + Acyl-carrier protein (R10115, EC 2.3.1.179, 2.3.1.41). Catalysed by 3-oxoacyl-[acyl-carrier-protein] synthase I: fabB (blr0770); 3-oxoacyl-[acyl-carrier-protein] synthase II: fabF (bll2529), fabF (blr4085), fabF (bll3809), bll3808.
Step 3: 3-Ketoglutaryl-[acp] methyl ester => 3-Hydroxyglutaryl-[acp] methyl ester. 3-Ketoglutaryl-[acp] methyl ester + NADPH + H+ <=> 3-Hydroxyglutaryl-[acp] methyl ester + NADP+ (R10116, EC 1.1.1.100). Catalysed by 3-oxoacyl-[acyl-carrier protein] reductase: bll7880, blr1495, fabG (blr4083), bll4020, bll1230, fabG (blr1893), fabG (bll2747), bll7782, bll7886, blr7888, blr5634, blr6288, blr5975, bdhA (bll1494), blr3451.
Step 4: 3-Hydroxyglutaryl-[acp] methyl ester => Enoylglutaryl-[acp] methyl ester. 3-Hydroxyglutaryl-[acp] methyl ester <=> Enoylglutaryl-[acp] methyl ester + H2O (R10117, EC 4.2.1.59). Catalysed by 3-hydroxyacyl-[acyl-carrier-protein] dehydratase: fabZ (bll4851), bll3810.
Step 5: Enoylglutaryl-[acp] methyl ester => Glutaryl-[acp] methyl ester. Enoylglutaryl-[acp] methyl ester + NADPH + H+ <=> Glutaryl-[acp] methyl ester + NADP+ (R10118, EC 1.3.1.10). Catalysed by enoyl-[acyl-carrier protein] reductase I: fabI (blr0771), fabI (blr2629), fabI (blr3459).
Step 6: Glutaryl-[acp] methyl ester => 3-Ketopimeloyl-[acp] methyl ester. Glutaryl-[acp] methyl ester + Malonyl-[acyl-carrier protein] <=> 3-Ketopimeloyl-[acp] methyl ester + CO2 + Acyl-carrier protein (R10119, EC 2.3.1.179, 2.3.1.41). Catalysed by 3-oxoacyl-[acyl-carrier-protein] synthase I: fabB; 3-oxoacyl-[acyl-carrier-protein] synthase II: fabF, bll3808.
Step 7: 3-Ketopimeloyl-[acp] methyl ester => 3-Hydroxypimeloyl-[acp] methyl ester. 3-Ketopimeloyl-[acp] methyl ester + NADPH + H+ <=> 3-Hydroxypimeloyl-[acp] methyl ester + NADP+ (R10120, EC 1.1.1.100). Catalysed by 3-oxoacyl-[acyl-carrier protein] reductase: bll7880, blr1495, fabG, bll4020, bll1230, bll7782, bll7886, blr7888, blr5634, blr6288, blr5975, bdhA, blr3451.
Step 8: 3-Hydroxypimeloyl-[acp] methyl ester => Enoylpimeloyl-[acp] methyl ester. 3-Hydroxypimeloyl-[acp] methyl ester <=> Enoylpimeloyl-[acp] methyl ester + H2O (R10121, EC 4.2.1.59). Catalysed by 3-hydroxyacyl-[acyl-carrier-protein] dehydratase: fabZ, bll3810.
Step 9: Enoylpimeloyl-[acp] methyl ester => Pimeloyl-[acyl-carrier protein] methyl ester. Enoylpimeloyl-[acp] methyl ester + NADPH + H+ <=> Pimeloyl-[acyl-carrier protein] methyl ester + NADP+ (R10122, EC 1.3.1.10). Catalysed by enoyl-[acyl-carrier protein] reductase I: fabI.
Step 10: Pimeloyl-[acyl-carrier protein] methyl ester => Pimeloyl-[acyl-carrier protein]. Reaction R09725. No gene is listed for this step.

Further reactions
* 8-Amino-7-(carboxyamino)nonanoate => Dethiobiotin. 8-Amino-7-(carboxyamino)nonanoate + ATP <=> Dethiobiotin + ADP + Orthophosphate (R12934, EC 6.3.3.3). Catalysed by dethiobiotin synthetase: bioD.
* Biotin => Biotinyl-5'-AMP. ATP + Biotin <=> Diphosphate + Biotinyl-5'-AMP (R01074, EC 6.3.4.15). Catalysed by BirA family transcriptional regulator, biotin operon repressor / biotin---[acetyl-CoA-carboxylase] ligase: birA (bll4903).
* Biotinyl-5'-AMP => Holo-[carboxylase]. Biotinyl-5'-AMP + Apo-[carboxylase] <=> AMP + Holo-[carboxylase] (R05145, EC 6.3.4.15). Catalysed by BirA family transcriptional regulator, biotin operon repressor / biotin---[acetyl-CoA-carboxylase] ligase: birA.
* Biotin sulfoxide => Biotin. Biotin sulfoxide + NADPH + H+ <=> Biotin + NADP+ + H2O (R10127, EC 1.-.-.-). Catalysed by biotin/methionine sulfoxide reductase: bll6273.

Modules complete in this genome
* Biotin biosynthesis, pimeloyl-ACP/CoA => biotin (M00123)
